EMBL GEMs Salsuginibacillus kocurii DSM 18087: Membrane Lipid Metabolism
Organism: Salsuginibacillus kocurii DSM 18087
50 reactions and 30 genes.
The model file names no subsystems; reactions are grouped by the subsystem or pathway that their identifiers have in BiGG, VMH, KEGG or MetaCyc, so a group may be only a fragment of its pathway.

1. Acyl-CoA dehydrogenase (butanoyl-CoA), EC 1.3.99.3
   Butanoyl-CoA + FAD <=> Crotonoyl-CoA + FADH2  (cytosol)
   Genes: WP_018922661.1 or WP_018922666.1 or WP_018924946.1

2. 3-hydroxyacyl-CoA dehydratase (3-hydroxybutanoyl-CoA), EC 4.2.1.55
   (S)-3-Hydroxybutanoyl-CoA <=> Crotonoyl-CoA + H2O  (cytosol)
   Genes: WP_018922663.1 or WP_018923228.1 or WP_018924234.1 or WP_018924369.1

3. Acyl-CoA dehydrogenase (hexanoyl-CoA), EC 1.3.99.3
   FAD + Hexanoyl-CoA (n-C6:0CoA) <=> FADH2 + Trans-Hex-2-enoyl-CoA  (cytosol)
   Genes: WP_018922661.1 or WP_018922666.1 or WP_018924946.1

4. 3-hydroxyacyl-CoA dehydratase (3-hydroxyhexanoyl-CoA), EC 4.2.1.74
   (S)-3-Hydroxyhexanoyl-CoA <=> H2O + Trans-Hex-2-enoyl-CoA  (cytosol)
   Genes: WP_018921667.1 or WP_018922663.1 or WP_018923228.1 or WP_018924234.1 or WP_018924369.1

5. Acyl-CoA dehydrogenase (octanoyl-CoA), EC 1.3.99.3
   FAD + Octanoyl-CoA (n-C8:0CoA) <=> FADH2 + Trans-Oct-2-enoyl-CoA  (cytosol)
   Genes: WP_018922661.1 or WP_018924946.1

6. 3-hydroxyacyl-CoA dehydratase (3-hydroxyoctanoyl-CoA), EC 4.2.1.74
   (S)-3-Hydroxyoctanoyl-CoA <=> H2O + Trans-Oct-2-enoyl-CoA  (cytosol)
   Genes: WP_018921667.1 or WP_018922663.1 or WP_018923228.1 or WP_018924234.1 or WP_018924369.1

7. Acyl-CoA dehydrogenase (dodecanoyl-CoA), EC 1.3.99.3
   Dodecanoyl-CoA (n-C12:0CoA) + FAD => Trans-Dodec-2-enoyl-CoA + FADH2  (cytosol)
   Genes: WP_018922661.1 or WP_018924946.1

8. 3-hydroxyacyl-CoA dehydratase (3-hydroxydodecanoyl-CoA), EC 4.2.1.74
   (S)-3-Hydroxydodecanoyl-CoA <=> Trans-Dodec-2-enoyl-CoA + H2O  (cytosol)
   Genes: WP_018922663.1 or WP_018923228.1 or WP_018924369.1

9. Acyl-CoA dehydrogenase (tetradecanoyl-CoA), EC 1.3.99.3
   FAD + Tetradecanoyl-CoA (n-C14:0CoA) <=> FADH2 + Trans-Tetradec-2-enoyl-CoA  (cytosol)
   Genes: WP_018922661.1 or WP_018924946.1

10. 3-cis-2-trans-enoyl-CoA isomerase, EC 5.3.3.8
   Tetradecenoyl-CoA (n-C14:1CoA) <=> Trans-Tetradec-2-enoyl-CoA  (cytosol)
   Genes: WP_018922663.1 or WP_018923228.1 or WP_026286280.1

11. 3-hydroxyacyl-CoA dehydratase (3-hydroxytetradecanoyl-CoA), EC 4.2.1.74
   (S)-3-Hydroxytetradecanoyl-CoA <=> H2O + Trans-Tetradec-2-enoyl-CoA  (cytosol)
   Genes: WP_018921667.1 or WP_018922663.1 or WP_018923228.1 or WP_018924234.1 or WP_018924369.1

12. Acyl-CoA dehydrogenase (octadecanoyl-CoA)
   FAD + Stearoyl-CoA (n-C18:0CoA) <=> FADH2 + Trans-Octadec-2-enoyl-CoA  (cytosol)
   Genes: WP_018922661.1 or WP_018924946.1

13. 3-cis-2-trans-enoyl-CoA isomerase, EC 5.3.3.8
   Octadecenoyl-CoA (n-C18:1CoA) <=> Trans-Octadec-2-enoyl-CoA  (cytosol)
   Genes: WP_018922663.1 or WP_018923228.1 or WP_026286280.1

14. 3-hydroxyacyl-CoA dehydratase (3-hydroxyoctadecanoyl-CoA), EC 4.2.1.134
   (S)-3-Hydroxyoctadecanoyl-CoA <=> H2O + Trans-Octadec-2-enoyl-CoA  (cytosol)
   Genes: WP_018922663.1 or WP_018923228.1 or WP_018924369.1

15. 3-cis-2-trans-enoyl-CoA isomerase, EC 5.3.3.8
   Hexadecenoyl-CoA (n-C16:1CoA) <=> Trans-Hexadec-2-enoyl-CoA  (cytosol)
   Genes: WP_018922663.1 or WP_018923228.1 or WP_026286280.1

16. Acyl-CoA dehydrogenase (hexadecanoyl-CoA), EC 1.3.99.3
   FAD + Palmitoyl-CoA (n-C16:0CoA) <=> FADH2 + Trans-Hexadec-2-enoyl-CoA  (cytosol)
   Genes: WP_018922661.1 or WP_018924946.1

17. 3-hydroxyacyl-CoA dehydratase (3-hydroxyhexadecanoyl-CoA), EC 4.2.1.74
   (S)-3-Hydroxyhexadecanoyl-CoA <=> H2O + Trans-Hexadec-2-enoyl-CoA  (cytosol)
   Genes: WP_018921667.1 or WP_018922663.1 or WP_018923228.1 or WP_018924234.1 or WP_018924369.1

18. Acetyl-CoA C-acetyltransferase, EC 2.3.1.9
   2 Acetyl-CoA <=> Acetoacetyl-CoA + CoA  (cytosol)
   Genes: WP_018922378.1 or WP_018923205.1 or WP_018923969.1 or WP_018924069.1 or WP_018924881.1

19. 3-hydroxyacyl-CoA dehydrogenase (acetoacetyl-CoA), EC 1.1.1.35
   Acetoacetyl-CoA + H+ + NADH <=> (S)-3-Hydroxybutanoyl-CoA + NAD+  (cytosol)
   Genes: WP_018922664.1 or WP_018924369.1 or WP_018924883.1 or WP_018924889.1

20. 3-hydroxyacyl-CoA dehydrogenase (acetoacetyl-CoA), EC 1.1.1.35
   (S)-3-Hydroxybutanoyl-CoA + NAD+ => Acetoacetyl-CoA + H+ + NADH  (cytosol)
   Genes: WP_018922785.1 or WP_018924369.1 or WP_026286280.1

21. 3-ketoacyl-CoA thiolase, EC 2.3.1.9
   Acetoacetyl-CoA + CoA => 2 Acetyl-CoA  (cytosol)
   Genes: WP_018924069.1

22. Acetyl-CoA C-acyltransferase (butanoyl-CoA) (r), EC 2.3.1.9
   Acetyl-CoA + Butanoyl-CoA <=> 3-Oxohexanoyl-CoA + CoA  (cytosol)
   Genes: WP_018921880.1 or WP_018922378.1 or WP_018923969.1 or WP_018924069.1 or WP_018924881.1

23. 3-hydroxyacyl-CoA dehydrogenase (3-oxohexanoyl-CoA), EC 1.1.1.35
   3-Oxohexanoyl-CoA + H+ + NADH <=> (S)-3-Hydroxyhexanoyl-CoA + NAD+  (cytosol)
   Genes: WP_018921881.1 or WP_018922664.1 or WP_018924369.1 or WP_018924883.1 or WP_018924889.1

24. 3-hydroxyacyl-CoA dehydrogenase (3-oxohexanoyl-CoA), EC 1.1.1.35
   (S)-3-Hydroxyhexanoyl-CoA + NAD+ => 3-Oxohexanoyl-CoA + H+ + NADH  (cytosol)
   Genes: WP_018922785.1 or WP_018924369.1 or WP_026286280.1

25. Acetyl-CoA C-acyltransferase (hexanoyl-CoA) (r), EC 2.3.1.9
   Acetyl-CoA + Hexanoyl-CoA (n-C6:0CoA) <=> 3-Oxooctanoyl-CoA + CoA  (cytosol)
   Genes: WP_018921880.1 or WP_018923969.1 or WP_018924069.1 or WP_018924881.1

26. 3-hydroxyacyl-CoA dehydrogenase (3-oxooctanoyl-CoA), EC 1.1.1.35
   3-Oxooctanoyl-CoA + H+ + NADH <=> (S)-3-Hydroxyoctanoyl-CoA + NAD+  (cytosol)
   Genes: WP_018921881.1 or WP_018922664.1 or WP_018924369.1 or WP_018924883.1 or WP_018924889.1

27. 3-hydroxyacyl-CoA dehydrogenase (3-oxooctanoyl-CoA), EC 1.1.1.35
   (S)-3-Hydroxyoctanoyl-CoA + NAD+ => 3-Oxooctanoyl-CoA + H+ + NADH  (cytosol)
   Genes: WP_018922785.1 or WP_018924369.1 or WP_026286280.1

28. Acetyl-CoA C-acyltransferase (octanoyl-CoA) (r), EC 2.3.1.9
   Acetyl-CoA + Octanoyl-CoA (n-C8:0CoA) <=> 3-Oxodecanoyl-CoA + CoA  (cytosol)
   Genes: WP_018921880.1 or WP_018923969.1 or WP_018924069.1 or WP_018924881.1

29. 3-hydroxyacyl-CoA dehydrogenase (3-oxodecanoyl-CoA), EC 1.1.1.35
   3-Oxodecanoyl-CoA + H+ + NADH <=> (S)-3-Hydroxydecanoyl-CoA + NAD+  (cytosol)
   Genes: WP_018921881.1 or WP_018922664.1 or WP_018924369.1 or WP_018924883.1 or WP_018924889.1

30. 3-hydroxyacyl-CoA dehydratase (3-hydroxydecanoyl-CoA), EC 4.2.1.74
   (S)-3-Hydroxydecanoyl-CoA <=> Trans-Dec-2-enoyl-CoA + H2O  (cytosol)
   Genes: WP_018921667.1 or WP_018922663.1 or WP_018923228.1 or WP_018924234.1 or WP_018924369.1

31. Acyl-CoA dehydrogenase (decanoyl-CoA), EC 1.3.99.3
   Decanoyl-CoA (n-C10:0CoA) + FAD <=> Trans-Dec-2-enoyl-CoA + FADH2  (cytosol)
   Genes: WP_018922661.1 or WP_018924946.1

32. 3-hydroxyacyl-CoA dehydrogenase (3-oxodecanoyl-CoA), EC 1.1.1.35
   (S)-3-Hydroxydecanoyl-CoA + NAD+ => 3-Oxodecanoyl-CoA + H+ + NADH  (cytosol)
   Genes: WP_018922785.1 or WP_018924369.1 or WP_026286280.1

33. Acetyl-CoA C-acyltransferase (dodecanoyl-CoA) (r), EC 2.3.1.9
   Acetyl-CoA + Dodecanoyl-CoA (n-C12:0CoA) <=> 3-Oxotetradecanoyl-CoA + CoA  (cytosol)
   Genes: WP_018923969.1 or WP_018924069.1 or WP_018924881.1

34. 3-hydroxyacyl-CoA dehydrogenase (3-oxotetradecanoyl-CoA), EC 1.1.1.35
   3-Oxotetradecanoyl-CoA + H+ + NADH <=> (S)-3-Hydroxytetradecanoyl-CoA + NAD+  (cytosol)
   Genes: WP_018921881.1 or WP_018922664.1 or WP_018924369.1 or WP_018924883.1 or WP_018924889.1

35. 3-hydroxyacyl-CoA dehydrogenase (3-oxotetradecanoyl-CoA), EC 1.1.1.35
   (S)-3-Hydroxytetradecanoyl-CoA + NAD+ => 3-Oxotetradecanoyl-CoA + H+ + NADH  (cytosol)
   Genes: WP_018922785.1 or WP_018924369.1 or WP_026286280.1

36. Acetyl-CoA C-acyltransferase (tetradecanoyl-CoA) (r), EC 2.3.1.9
   Acetyl-CoA + Tetradecanoyl-CoA (n-C14:0CoA) <=> 3-Oxohexadecanoyl-CoA + CoA  (cytosol)
   Genes: WP_018921880.1 or WP_018923969.1 or WP_018924069.1 or WP_018924881.1

37. 3-hydroxyacyl-CoA dehydrogenase (3-oxohexadecanoyl-CoA), EC 1.1.1.35
   3-Oxohexadecanoyl-CoA + H+ + NADH <=> (S)-3-Hydroxyhexadecanoyl-CoA + NAD+  (cytosol)
   Genes: WP_018921881.1 or WP_018922664.1 or WP_018924369.1 or WP_018924883.1 or WP_018924889.1

38. 3-hydroxyacyl-CoA dehydrogenase (3-oxohexadecanoyl-CoA), EC 1.1.1.35
   (S)-3-Hydroxyhexadecanoyl-CoA + NAD+ => 3-Oxohexadecanoyl-CoA + H+ + NADH  (cytosol)
   Genes: WP_018922785.1 or WP_018924369.1 or WP_026286280.1

39. Acetyl-CoA acyltransferase (hexadecanoyl-CoA), (r)
   3-Oxooctadecanoyl-CoA + CoA <=> Acetyl-CoA + Palmitoyl-CoA (n-C16:0CoA)  (cytosol)
   Genes: WP_018924069.1 or WP_018924881.1

40. Acetyl-CoA carboxylase, EC 6.4.1.2
   Acetyl-CoA + ATP + Bicarbonate => ADP + H+ + Malonyl-CoA + Phosphate  (cytosol)
   Genes: (WP_018921554.1 and WP_018924236.1) or (WP_018921555.1 and WP_018921557.1 and WP_018921713.1 and WP_018921714.1 and WP_018922280.1)

41. Malonyl-CoA-ACP transacylase, EC 2.3.1.86
   Acyl carrier protein + Malonyl-CoA <=> CoA + Malonyl-[acyl-carrier protein]  (cytosol)

42. Fatty acid biosynthesis (n-C12:0)
   Acetoacetyl-ACP + 14 H+ + 4 Malonyl-[acyl-carrier protein] + 10 NADPH => 4 Acyl carrier protein + 4 CO2 + Dodecanoyl-ACP (n-C12:0ACP) + 5 H2O + 10 NADP+  (cytosol)

43. Acetyl-CoA ACP transacylase, EC 2.3.1.86
   Acyl carrier protein + Acetyl-CoA <=> Acetyl-ACP + CoA  (cytosol)
   Genes: WP_018922586.1 and WP_018923610.1

44. Beta-ketoacyl-ACP synthase (2), EC 2.3.1.180
   Acetyl-CoA + H+ + Malonyl-[acyl-carrier protein] => Acetoacetyl-ACP + CO2 + CoA  (cytosol)
   Genes: WP_018923610.1

45. Malonyl-ACP decarboxylase, EC 4.1.1.87
   H+ + Malonyl-[acyl-carrier protein] => Acetyl-ACP + CO2  (cytosol)
   Genes: WP_018921517.1

46. Acetyl-CoA C-acyltransferase (decanoyl-CoA) (r), EC 2.3.1.9
   3-Oxododecanoyl-CoA + CoA => Acetyl-CoA + Decanoyl-CoA (n-C10:0CoA)  (cytosol)
   Genes: WP_018923969.1 or WP_018924069.1 or WP_018924881.1

47. 3-hydroxyacyl-CoA dehydrogenase (3-oxododecanoyl-CoA), EC 1.1.1.35
   3-Oxododecanoyl-CoA + H+ + NADH <=> (S)-3-Hydroxydodecanoyl-CoA + NAD+  (cytosol)
   Genes: WP_018921881.1 or WP_018922664.1 or WP_018924369.1 or WP_018924883.1 or WP_018924889.1

48. 3-hydroxyacyl-CoA dehydrogenase (3-oxododecanoyl-CoA), EC 1.1.1.35
   (S)-3-Hydroxydodecanoyl-CoA + NAD+ => 3-Oxododecanoyl-CoA + H+ + NADH  (cytosol)
   Genes: WP_018922785.1 or WP_018924369.1 or WP_026286280.1

49. 3-hydroxyacyl-CoA dehydrogenase (3-oxooctadecanoyl-CoA), peroxisomal, EC 1.1.1.35
   3-Oxooctadecanoyl-CoA + H+ + NADH <=> (S)-3-Hydroxyoctadecanoyl-CoA + NAD+  (cytosol)
   Genes: WP_018922664.1 or WP_018924369.1 or WP_018924883.1 or WP_018924889.1

50. 3-hydroxyacyl-CoA dehydrogenase (3-oxooctadecanoyl-CoA), EC 1.1.1.35
   (S)-3-Hydroxyoctadecanoyl-CoA + NAD+ => 3-Oxooctadecanoyl-CoA + H+ + NADH  (cytosol)
   Genes: WP_018924369.1 or WP_026286280.1

Genes: WP_018922378.1, WP_018923205.1, WP_018923969.1, WP_018924069.1, WP_018924881.1, WP_018921880.1, WP_018921554.1, WP_018924236.1, WP_018921555.1, WP_018921557.1, WP_018921713.1, WP_018921714.1, WP_018922280.1, WP_018922661.1, WP_018922666.1, WP_018924946.1, WP_018922586.1, WP_018923610.1, WP_018922663.1, WP_018923228.1, WP_026286280.1, WP_018924234.1, WP_018924369.1, WP_018921667.1, WP_018922664.1, WP_018924883.1, WP_018924889.1, WP_018922785.1, WP_018921881.1, WP_018921517.1